Multi-process regulation > UPR (Unfolded Protein Response) signalling > S1P/S2P-bZIP17/28 pathway > transcription factor protease (S1P)
Lotus japonicus, MapMan bin assignment (MapMan store resource 543)

Identifier: 27.11.2.1
Parent bin: Multi-process regulation > UPR (Unfolded Protein Response) signalling > S1P/S2P-bZIP17/28 pathway

Genes assigned to this bin (1):
- lotjagi2g1v0217500
